Pathway: Neomycin, kanamycin and gentamicin biosynthesis - Bacteroides faecium
KEGG pathway bfc00524
Organism: Bacteroides faecium (Prokaryotes > Bacteria > Bacteroidota > Bacteroides)
The steps and any description are KEGG's general ones. This genome's genes are matched to them by orthology.
Class: Metabolism > Biosynthesis of other secondary metabolites

[Reactions]
  D-Glucose => D-Glucose 6-phosphate. ATP + D-Glucose <=> ADP + D-Glucose 6-phosphate (R00299, EC 2.7.1.1, 2.7.1.2). Catalysed by hexokinase: BacF7301_24245; glucokinase: BacF7301_01345, BacF7301_13555.
